Solute transport > channels > CorA family
Cucumis sativus, MapMan bin assignment (MapMan store resource 536)

Identifier: 24.3.3
Parent bin: Solute transport > channels
Child terms with annotated genes: Solute transport > channels > CorA family > metal cation transporter (MRS/MGT) (9); Solute transport > channels > CorA family > metal cation transporter (CorA) (2)

Solute transport > channels > CorA family > metal cation transporter (MRS/MGT) (9):
csav3_1g014320 csav3_2g013190 csav3_2g013710 csav3_3g019260 csav3_3g032740 csav3_4g022020 csav3_6g033700 csav3_7g007710 csav3_7g007720

Solute transport > channels > CorA family > metal cation transporter (CorA) (2):
csav3_1g032710, csav3_4g014670
